MapMan bin: Cell cycle > interphase > DNA replication
Species: Chondrus crispus
Database: MapMan bin assignment (Mercator4 X4, Ensembl Plants 39)
Identifier: 13.2.2
Parent bin: Cell cycle > interphase
Child terms with annotated genes: Cell cycle > interphase > DNA replication > preinitiation (13); Cell cycle > interphase > DNA replication > initiation (8); Cell cycle > interphase > DNA replication > elongation (14); Cell cycle > interphase > DNA replication > maturation (4)

Cell cycle > interphase > DNA replication > preinitiation (13):
CHC_T00001920001, CHC_T00001921001, CHC_T00001941001, CHC_T00006305001, CHC_T00006731001, CHC_T00007170001, CHC_T00008506001, CHC_T00008579001, CHC_T00008755001, CHC_T00008776001, CHC_T00009274001, CHC_T00010212001, CHC_T00010294001

Cell cycle > interphase > DNA replication > initiation (8):
CHC_T00008522001, CHC_T00008686001, CHC_T00008805001, CHC_T00008889001, CHC_T00008928001, CHC_T00009337001, CHC_T00010089001, CHC_T00010129001

Cell cycle > interphase > DNA replication > elongation (14):
CHC_T00009484001, CHC_T00010302001, CHC_T00005398001, CHC_T00005835001, CHC_T00008124001, CHC_T00003365001, CHC_T00003762001, CHC_T00000595001, CHC_T00007205001, CHC_T00003199001, CHC_T00003399001, CHC_T00001637001, CHC_T00002866001, CHC_T00010052001

Cell cycle > interphase > DNA replication > maturation (4):
- CHC_T00000005001 (hypothetical protein)
- CHC_T00001238001 (hypothetical protein)
- CHC_T00007752001 (hypothetical protein)
- CHC_T00010250001 (DNA Ligase I)
